Acetoin degradation in Jeotgalibacillus campisalis

Class: Ketone degradation. Proteins placed by automatic annotation (unreviewed entries).

Other members. Genes: KR50_30310 (A0A0C2VPH9)
